Organism: Secale cereale
Source: MapMan bin assignment (PLAZA 5.0)

Genes assigned to this bin (1):
- GWHGASIY032533

MapMan bin: Amino acid metabolism > biosynthesis > glutamate family > glutamate-derived amino acids > ornithine > N2-acetylornithine deacetylase
Identifier: 4.1.1.1.1.6
Parent bin: Amino acid metabolism > biosynthesis > glutamate family > glutamate-derived amino acids > ornithine
